Pentose phosphate pathway in Methanofollis fontis

Class: Carbohydrate degradation. Proteins placed by automatic annotation (unreviewed entries).

Sub-pathway: D-ribose 5-phosphate from D-ribulose 5-phosphate (non-oxidative stage)
Step 1 of 1: ribose-5-phosphate isomerase (EC 5.3.1.6). Genes: rpiA (CUJ86_04020, A0A483CY64)
  aldehydo-D-ribose 5-phosphate = D-ribulose 5-phosphate [RHEA:14657]
